Sulfur metabolism in Yokenella regensburgei ATCC 43003
Subsystem of AGORA2 Yokenella regensburgei ATCC 43003, a genome-scale metabolic model of Yokenella regensburgei ATCC 43003, version 2.01. It holds 8 reactions and 11 genes.

1. Adenosine phosphosulfate reductase (Menaquinol), EC 1.8.4.8
   Menaquinol 8 + Phosphoadenosine phosphosulfate -> 2 H+ + Menaquinone 8 + adenosine 3,5-bismonophosphate(4-) + Sulfite  (cytosol)
   Genes: 1002368.3.1875_12.peg

2. sulfite reductase (NADPH2), EC 1.8.1.2
   5 H+ + 3 NADPH + Sulfite -> 3 H2O + Hydrogen sulfide + 3 NADP+  (cytosol)
   Genes: 1002368.3.1873_15.peg or 1002368.3.1874_14.peg

3. Thiosulfate Sulfurtransferase, EC 2.8.1.1
   hydrogen cyanide + thiosulfate(2-) <-> H+ + Sulfite + thiocyanate  (cytosol)
   Genes: g.23117.CDS.951

4. Sulfate adenyltransferase, EC 2.7.7.4
   ATP + GTP + H2O + sulfate -> 5-adenylyl sulfate(2-) + GDP + phosphate + Diphosphate  (cytosol)
   Genes: 1002368.3.peg.1877 or 1002368.3.peg.1878

5. Taurine dioxygenase, EC 1.14.11.17
   2-Oxoglutarate + O2 + Taurine -> Aminoacetaldehyde + CO2 + H+ + Sulfite + Succinate  (cytosol)
   Genes: g.23117.CDS.2112

6. FMN-dependent monooxygenase taurine
   Reduced FMN + O2 + Taurine -> Aminoacetaldehyde + FMN + H2O + H+ + Sulfite  (cytosol)
   Genes: g.23117.CDS.2240

7. AMP,sulfite:thioredoxin-disulfide oxidoreductase(adenosine-5-phosphosulfate-forming), EC 1.8.4.10
   H2O + Phosphoadenosine phosphosulfate + Reduced thioredoxin -> AMP + 2 H+ + phosphate + Sulfite + Oxidized thioredoxin  (cytosol)
   Genes: unknown gene and g.23117.CDS.1928

8. Thioredoxin reductase (EC 1.8.1.9)
   H+ + NADPH + Oxidized thioredoxin <-> NADP+ + Reduced thioredoxin  (cytosol)
   Genes: g.23117.CDS.3304 or g.23117.CDS.2080